# Fluid shear stress and atherosclerosis - Sturnira hondurensis
KEGG pathway shon05418
Organism: Sturnira hondurensis (Eukaryotes > Animals > Mammals > Chiroptera)
The steps and any description are KEGG's general ones. This genome's genes are matched to them by orthology.
Class: Human Diseases > Cardiovascular disease

Shear stress represents the frictional force that the flow of blood exerts at the endothelial surface of the vessel wall and plays a central role in vascular biology and contributes to the progress of atherosclerosis. Sustained laminar flow with high shear stress upregulates expressions of endothelial cell (EC) genes and proteins that are protective against atherosclerosis. The key shear stress-induced transcription factors that govern the expression of these genes are Kruppel-like factor 2 (KLF2) and nuclear factor erythroid 2-like 2 (Nrf2). On the other hand, disturbed flow with associated reciprocating, low shear stress generally upregulates the EC genes and proteins that promote oxidative and inflammatory states in the artery wall, resulting in atherogenesis. Important transcriptional events that reflect this condition of ECs in disturbed flow include the activation of activator protein 1 (AP-1) and nuclear factor kappaB (NF-kappaB).

Interactions and regulation (reference wiring, genes placed by orthology)
Tetrahydrobiopterin is linked to NOS3 (relation type not given).
NOS3 activates Nitric oxide.
Heparan sulfate/Chondroitin sulfate/Hyaluronate binds GPC1/SDC1/SDC4.
GPC1/SDC1/SDC4 indirectly activates the complex of NOS3 + CAV3 + CALM1 group (CALM1, CALML4, CALM3, CALML6, CALML3, CALM2, 118990028 [CALM], 118999921 [CALM], 119000796 [CALM], 119001010 [CALM]) + HSP90AA1 group (HSP90AA1, HSP90AB1, HSP90B1, 118994516 [HSP90B]).
Calcium cation indirectly activates NOS3.
NFE2L2 induces expression of HMOX1, MGST1 group (MGST1, MGST3, GSTM3, MGST2, GSTO2, GSTO1, GSTP1, 118976096 [GST], 118992851 [GST], 118992855 [GST], 118992865 [GST], 118999851 [GST], 119001783 [GST], 119001784 [GST], 119001785 [GST], 119001872 [GST]), NQO1, SQSTM1, TXN/TXN2, NOS3, NPPC, ASS1, THBD and PLAT.
PECAM1 indirectly activates PIK3CD group (PIK3CD, PIK3CB, PIK3R2, PIK3R3, PIK3R1, 118995662 [PIK3CA_B_D]).
PIK3CD group indirectly activates AKT2/AKT1/AKT3 and ITGA2B/ITGAV/ITGB3.
AKT2/AKT1/AKT3 activates NOS3 by phosphorylation.
ITGA2B/ITGAV/ITGB3 activates SRC.
SRC activates PTK2 by phosphorylation.
PTK2 indirectly activates AKT2/AKT1/AKT3.
The complex of CDH5 + KDR + CTNNB1 indirectly activates PRKAA2/PRKAA1 and PIK3CD group.
MAP2K5 activates MAPK7 by phosphorylation.
MAPK7 activates NFE2L2 by phosphorylation.
MEF2A/MEF2C induces expression of KLF2.
KLF2 induces expression of HMOX1, MGST1 group, NQO1, SQSTM1, TXN/TXN2, NOS3, NPPC, ASS1, THBD and PLAT.
KLF2 binds NFKB1/RELA.
NFKB1/RELA induces expression of MMP2/MMP9, CTSV/118993677 [CTSL], 119003720 [CCL2], VCAM1, SELE, TNF, IL1A/IL1B, IFNG, PDGFA/PDGFB, EDN1 and VEGFA.
NFE2L2 indirectly activates DUSP1.
DUSP1 inhibits MAPK10/MAPK8/MAPK9 and MAPK12 group (MAPK12, MAPK11, MAPK13, MAPK14) by phosphorylation.
MAPK12 group activates FOS/JUN by phosphorylation.
FOS/JUN induces expression of MMP2/MMP9, CTSV/118993677 [CTSL], 119003720 [CCL2], VCAM1, SELE, TNF, IL1A/IL1B, IFNG, PDGFA/PDGFB, EDN1 and VEGFA.
MAPK10/MAPK8/MAPK9 activates FOS/JUN by phosphorylation.
RHOA activates ACTB/ACTG1.
The complex of CDH5 + PECAM1 + KDR indirectly activates ITGAV/ITGB3.
ITGAV/ITGB3 indirectly activates NFKB1/RELA.
TNFRSF1A indirectly activates MAP3K7 and MAP3K5.
MAP3K7 activates IKBKG/CHUK/IKBKB by phosphorylation.
IKBKG/CHUK/IKBKB indirectly activates NFKB1/RELA.
MAP3K5 activates MAP2K4/MAP2K7 and MAP2K4/MAP2K6 by phosphorylation.
MAP2K4/MAP2K6 activates MAPK12 group by phosphorylation.
MAP2K4/MAP2K7 activates MAPK10/MAPK8/MAPK9 by phosphorylation.
IL1R1/IL1R2 indirectly activates MAP3K7 and MAP3K5.
TP53 binds SUMO1 group (SUMO1, SUMO3, SUMO2, 118974212 [SUMO], 118977437 [SUMO], 118985026 [SUMO], 118989569 [SUMO], 118995737 [SUMO]).
BMP4 activates BMPR2 group (BMPR2, ACVR2A, ACVR2B, ACVR1, BMPR1A, BMPR1B).
BMPR2 group indirectly activates the complex of CYBA + NCF1 + NCF2 + RAC1/RAC2/RAC3.
The complex of CYBA + NCF1 + NCF2 + RAC1/RAC2/RAC3 indirectly activates Superoxide.
Peroxynitrite indirectly activates PRKCZ.
PRKCZ inhibits MAPK7 by phosphorylation.
PRKCZ binds PIAS4.
The complex of PIAS4 + PRKCZ activates the complex of TP53 + SUMO1 group.
TP53 indirectly inhibits BCL2.

Genes
NQO1 (118983795): NAD(P)H dehydrogenase [quinone] 1 [K00355; EC 1.6.5.2]
HMOX1 (119002348): heme oxygenase 1 [K00510; EC 1.14.14.18]
118976096: glutathione S-transferase A4-like [K00799; EC 2.5.1.18]
MGST1 (118978364): microsomal glutathione S-transferase 1 [K00799; EC 2.5.1.18]
MGST3 (118979267): microsomal glutathione S-transferase 3 [K00799; EC 2.5.1.18]
GSTM3 (118981945): glutathione S-transferase Mu 3 [K00799; EC 2.5.1.18]
118992851: glutathione S-transferase A2-like [K00799; EC 2.5.1.18]
118992855: glutathione S-transferase alpha-4-like [K00799; EC 2.5.1.18]
118992865: glutathione S-transferase A4 [K00799; EC 2.5.1.18]
MGST2 (118995270): microsomal glutathione S-transferase 2 isoform X1 [K00799; EC 2.5.1.18]
GSTO2 (118999438): glutathione S-transferase omega-2 [K00799; EC 2.5.1.18]
GSTO1 (118999439): glutathione S-transferase omega-1 [K00799; EC 2.5.1.18]
118999851: LOW QUALITY PROTEIN: glutathione S-transferase omega-1-like [K00799; EC 2.5.1.18]
119001783: glutathione S-transferase theta-2B-like [K00799; EC 2.5.1.18]
119001784: glutathione S-transferase theta-3-like isoform X1 [K00799; EC 2.5.1.18]
119001785: glutathione S-transferase theta-4 [K00799; EC 2.5.1.18]
119001872: glutathione S-transferase theta-1-like [K00799; EC 2.5.1.18]
PIK3CD (118986375): phosphatidylinositol 4,5-bisphosphate 3-kinase catalytic subunit delta isoform isoform X1 [K00922; EC 2.7.1.153]
118995662: phosphatidylinositol-4,5-bisphosphate 3-kinase catalytic subunit alpha/beta/delta [K00922; EC 2.7.1.153]
PIK3CB (118997522): phosphatidylinositol 4,5-bisphosphate 3-kinase catalytic subunit beta isoform isoform X1 [K00922; EC 2.7.1.153]
PLAT (118993206): tissue-type plasminogen activator isoform X1 [K01343; EC 3.4.21.68]
118993677: cathepsin L [K01365; EC 3.4.22.15]
CTSV (118993699): cathepsin L [K01365; EC 3.4.22.15]
MMP2 (119001111): 72 kDa type IV collagenase [K01398; EC 3.4.24.24]
MMP9 (118985553): matrix metalloproteinase-9 isoform X1 [K01403; EC 3.4.24.35]
ASS1 (118980254): argininosuccinate synthase [K01940; EC 6.3.4.5]
CTNNB1 (118976240): catenin beta-1 [K02105]
BCL2 (118979386): apoptosis regulator Bcl-2 [K02161]
CALM1 (118976572): calmodulin-1 [K02183]
118990028: calmodulin-1 [K02183]
CALML4 (118992351): LOW QUALITY PROTEIN: calmodulin-like protein 4 [K02183]
CALM3 (118995942): calmodulin-3 [K02183]
CALML6 (118998106): calmodulin-like protein 6 [K02183]
118999921: calmodulin-alpha-like [K02183]
119000796: calmodulin-A-like [K02183]
CALML3 (119000797): calmodulin-like protein 3 [K02183]
119001010: calmodulin-2/4 [K02183]
CALM2 (119001255): calmodulin-2 [K02183]
NFKB1 (118979949): nuclear factor NF-kappa-B p105 subunit isoform X1 [K02580]
PIK3R2 (118975178): phosphatidylinositol 3-kinase regulatory subunit beta [K02649]
PIK3R3 (118982454): phosphatidylinositol 3-kinase regulatory subunit gamma isoform X1 [K02649]
PIK3R1 (118998595): phosphatidylinositol 3-kinase regulatory subunit alpha isoform X1 [K02649]
TNF (118987585): tumor necrosis factor isoform X1 [K03156]
TNFRSF1A (119002559): tumor necrosis factor receptor superfamily member 1A isoform X1 [K03158]
TXN (118979707): thioredoxin [K03671]
TXN2 (119002302): thioredoxin [K03671]
THBD (118994364): thrombomodulin [K03907]
HSP90AA1 (118976656): heat shock protein HSP 90-alpha [K04079]
HSP90AB1 (118992148): heat shock protein HSP 90-beta [K04079]
PDGFA (118995064): platelet-derived growth factor subunit A isoform X1 [K04359]
FOS (118976823): proto-oncogene c-Fos [K04379]
IL1A (118981889): interleukin-1 alpha [K04383]
IL1R1 (118994653): interleukin-1 receptor type 1 isoform X1 [K04386]
IL1R2 (118994652): interleukin-1 receptor type 2 isoform X1 [K04387]
RAC1 (118995001): ras-related C3 botulinum toxin substrate 1 isoform X1 [K04392]
MAP3K5 (118986673): mitogen-activated protein kinase kinase kinase 5 isoform X1 [K04426; EC 2.7.11.25]
MAP3K7 (118982270): mitogen-activated protein kinase kinase kinase 7 isoform X1 [K04427; EC 2.7.11.25]
MAP2K4 (118974732): dual specificity mitogen-activated protein kinase kinase 4 isoform X1 [K04430; EC 2.7.12.2]
MAP2K7 (118994072): dual specificity mitogen-activated protein kinase kinase 7 isoform X1 [K04431; EC 2.7.12.2]
MAP2K6 (119003578): dual specificity mitogen-activated protein kinase kinase 6 isoform X1 [K04433; EC 2.7.12.2]
MAPK10 (118976281): mitogen-activated protein kinase 10 isoform X1 [K04440; EC 2.7.11.24]
MAPK8 (118994117): mitogen-activated protein kinase 8 isoform X1 [K04440; EC 2.7.11.24]
MAPK9 (118995102): mitogen-activated protein kinase 9 isoform X1 [K04440; EC 2.7.11.24]
MAPK12 (118988883): mitogen-activated protein kinase 12 [K04441; EC 2.7.11.24]
MAPK11 (118988898): mitogen-activated protein kinase 11 isoform X1 [K04441; EC 2.7.11.24]
MAPK13 (118998971): mitogen-activated protein kinase 13 [K04441; EC 2.7.11.24]
MAPK14 (118998973): mitogen-activated protein kinase 14 isoform X1 [K04441; EC 2.7.11.24]
JUN (118984936): transcription factor AP-1 [K04448]
TP53 (118974748): cellular tumor antigen p53 [K04451]
MEF2C (118977224): myocyte-specific enhancer factor 2C isoform X1 [K04454]
AKT2 (118988089): RAC-beta serine/threonine-protein kinase [K04456; EC 2.7.11.1]
AKT1 (118988441): RAC-alpha serine/threonine-protein kinase [K04456; EC 2.7.11.1]
AKT3 (119003271): RAC-gamma serine/threonine-protein kinase [K04456; EC 2.7.11.1]
MAP2K5 (118992347): dual specificity mitogen-activated protein kinase kinase 5 isoform X1 [K04463; EC 2.7.12.2]
MAPK7 (119002719): mitogen-activated protein kinase 7 isoform X1 [K04464; EC 2.7.11.24]
CHUK (118999523): inhibitor of nuclear factor kappa-B kinase subunit alpha isoform X1 [K04467; EC 2.7.11.10]
RHOA (118989480): transforming protein RhoA [K04513]
IL1B (118981894): interleukin-1 beta [K04519]
BMP4 (118992410): bone morphogenetic protein 4 isoform X1 [K04662]
ACVR2A (118974389): activin receptor type-2A isoform X1 [K04670; EC 2.7.11.30]
BMPR2 (118985221): bone morphogenetic protein receptor type-2 isoform X1 [K04671; EC 2.7.11.30]
BMPR1A (118989310): bone morphogenetic protein receptor type-1A [K04673; EC 2.7.11.30]
ACVR1 (118985803): activin receptor type-1 [K04675; EC 2.7.11.30]
IFNG (118989641): interferon gamma [K04687]
RELA (118991736): transcription factor p65 [K04735]
TRPV4 (118991201): transient receptor potential cation channel subfamily V member 4 [K04973]
KDR (118978574): vascular endothelial growth factor receptor 2 [K05098; EC 2.7.10.1]
VEGFA (118993927): vascular endothelial growth factor A [K05448]
NFE2L2 (118985665): nuclear factor erythroid 2-related factor 2 isoform X1 [K05638]
ACTB (118995015): actin, cytoplasmic 1 [K05692]
ACTG1 (119002891): actin, cytoplasmic 2 [K05692]
SRC (118985454): proto-oncogene tyrosine-protein kinase Src isoform X1 [K05704; EC 2.7.10.2]
PTK2 (118988708): focal adhesion kinase 1 isoform X1 [K05725; EC 2.7.10.2]
SDC1 (118979393): syndecan 1 [K06257]
PECAM1 (119003794): platelet/endothelial cell adhesion molecule [K06471]
ITGA2B (119001963): integrin alpha-IIb [K06476]
ITGAV (118985328): integrin alpha-V isoform X1 [K06487]
ITGB3 (119003549): integrin beta-3 [K06493]
SELE (118979180): E-selectin [K06494]
VCAM1 (118990627): vascular cell adhesion molecule 1 [K06527]
CDH5 (118983905): cadherin-5 [K06533]
PRKAA2 (118984947): 5'-AMP-activated protein kinase catalytic subunit alpha-2 [K07198; EC 2.7.11.31]
PRKAA1 (118998800): 5'-AMP-activated protein kinase catalytic subunit alpha-1 isoform X1 [K07198; EC 2.7.11.31]
IKBKB (118993207): inhibitor of nuclear factor kappa-B kinase subunit beta isoform X1 [K07209; EC 2.7.11.10]
IKBKG (118994325): NF-kappa-B essential modulator isoform X1 [K07210]
RAC2 (119002327): ras-related C3 botulinum toxin substrate 2 [K07860]
RAC3 (119002854): ras-related C3 botulinum toxin substrate 3 isoform X1 [K07861]
CYBA (118982972): cytochrome b-245, alpha polypeptide [K08009]
NCF2 (118979123): neutrophil cytosolic factor 2 [K08010]
NCF1 (118984026): neutrophil cytosolic factor 1 [K08011]
GPC1 (119003059): glypican 1 [K08107]
MEF2A (118992018): MADS-box transcription enhancer factor 2A [K09260]
118994516: endoplasmin [K09487]
HSP90B1 (119002183): endoplasmin [K09487]
118974212: LOW QUALITY PROTEIN: small ubiquitin-related modifier 3-like [K12160]
118977437: LOW QUALITY PROTEIN: small ubiquitin-related modifier 2-like [K12160]
118985026: small ubiquitin-related modifier 2-like [K12160]
SUMO1 (118985226): small ubiquitin-related modifier 1 [K12160]
118989569: small ubiquitin-related modifier 1-like [K12160]
118995737: small ubiquitin-related modifier 1-like [K12160]
SUMO3 (119000255): small ubiquitin-related modifier 3 [K12160]
SUMO2 (119000828): small ubiquitin-related modifier 2 [K12160]
NPPC (118999150): C-type natriuretic peptide [K12336]
CAV3 (118993362): caveolin 3 [K12959]
NOS3 (118975507): nitric oxide synthase, endothelial [K13242; EC 1.14.13.39]
BMPR1B (118987039): bone morphogenetic protein receptor type-1B [K13578; EC 2.7.11.30]
ACVR2B (118976235): activin receptor type-2B isoform X1 [K13596; EC 2.7.11.30]
SQSTM1 (118995097): sequestosome-1 isoform X1 [K14381]
119003720: C-C motif chemokine 2-like [K14624]
PIAS4 (118984503): E3 SUMO-protein ligase PIAS4 isoform X1 [K16065; EC 2.3.2.27]
SDC4 (118985525): syndecan 4 [K16338]
EDN1 (118981239): endothelin-1 [K16366]
PDGFB (119002339): platelet-derived growth factor subunit B isoform X1 [K17386]
KLF2 (118975121): krueppel-like factor 2 [K17845]
PRKCZ (118998179): protein kinase C zeta type isoform X1 [K18952; EC 2.7.11.13]
DUSP1 (118994956): dual specificity protein phosphatase 1 [K21278; EC 3.1.3.16, 3.1.3.48]
GSTP1 (118991827): glutathione S-transferase P [K23790; EC 2.5.1.18]
